geraniol and geranial biosynthesis

Organism: Quercus suber
Source: CorkoakCyc enzyme list, placed on PMN pathways by enzyme name (computationally predicted pathway/genome database)

Identifier: PWY-5829
Synonyms: citral biosynthesis
Pathway class: Monoterpenoid Biosynthesis
Linked pathways: geraniol -> geranyl acetate biosynthesis; geranyl diphosphate -> geranyl diphosphate biosynthesis
Expected taxonomic range: Viridiplantae
Expected taxonomic range: Viridiplantae
References: PMID 17683737, 15184006, 15680986, 20438135, 12481088, 17187833, 17230350, 14657409, 15680985, 16150417, 17592476

Summary (from the reference record of this pathway):
Natural essential oils contain monoterpenes as one of their major constituents. The oil accumulates in glands found in leaves, petals and trichomes, and geraniol is an acyclic monoterpene alcohol that is found in the essential oils of Cymbopogon citratus lemon grass [PMID 17230350], Zingiber officinale ginger [PMID 11743782] and Ocimum basilicum basil [PMID 14657409]. It is also emitted from flowers of many plant species with an intense rose scent. In the camphor tree Cinnamomum tenuipile the leaves accumulate almost 86-98% geraniol in their essential oil [PMID 15680985]. geraniol decreases the acitivity of a key polyamine biosynthesis enzyme, ornithine decarboxylase which is enhanced during cancer growth. The antiproliferative properties of geraniol are based on its inhibitory effect on polyamine metabolism. The oxidation products of geraniol, geranial and neral are often found together,this mixture is also called citral which imparts the characteristic 'lemon' flavor to the oils. Citral is a valuable flavor and scent regent used extensively in food and perfume industry [PMID 16150417], geraniol is also the key precursor of nerol, citronellol and their esters. Many plant enzymes that participate in the biosynthetic pathways of oil compounds have been characterized. geraniol is synthesized from geranyl diphosphate and geraniol synthase (GES) enzyme catalyzing this conversion has been isolated from many species. The flavor and aroma of Solanum lycopersicum has been modified by metabolic engineering of the basil GES gene under the control of the tomato ripening specific polygalactouronase promoter and successfully increased the monoterpene content [PMID 17592476].

Reactions in order:
1. geranyl diphosphate + H2O => geraniol + diphosphate (EC 4.2.3.-; RXN-8618)
   no enzyme is linked to this step in the database
2. NADP+ + geraniol => H+ + NADPH + geranial (EC 1.1.1.183; GERANIOL-DEHYDROGENASE-RXN)
   enzyme: geraniol dehydrogenase, encoded by LOC112024555, LOC112030207, LOC112030208, LOC112030209, LOC111984706, LOC112034240
3. geranial <=> neral (RXN-9193; spontaneous)

Genes (6): LOC112024555, LOC112030207, LOC112030208, LOC112030209, LOC111984706, LOC112034240
